Cornified envelope formation - Tachysurus fulvidraco (yellow catfish)
KEGG pathway tfd04382
Organism: Tachysurus fulvidraco (yellow catfish) (Eukaryotes > Animals > Fishes > Siluriformes)
Genes are placed on KEGG's reference pathway by orthology. The organism may not use every step.
Class: Organismal Systems > Development and regeneration

## Interactions and regulation (reference wiring, genes placed by orthology)
  Key: -> activation, -| inhibition, => induced expression, =| repressed expression, --- binding, -+- dissociation, ..> indirect effect, -/- lost interaction, ... state change.
  Ultra-long-chain omega-hydroxy fatty acid --- the complex of krt8 group (krt8, si:dkey-222f2.1, 113641655 [KRT2], 113661760 [KRT2], 113662724 [KRT2]) + 113658428 [DSG2]

## Genes
  sptlc1 (113639363): serine palmitoyltransferase [K00654; EC 2.3.1.50]
  sptlc2a (113651067): serine palmitoyltransferase [K00654; EC 2.3.1.50]
  ugcg (113653079): ceramide glucosyltransferase [K00720; EC 2.4.1.80]
  gba1 (113644288): glucosylceramidase [K01201; EC 3.2.1.45]
  furina (113653066): furin (paired basic amino acid cleaving enzyme) a isoform X1 [K01349; EC 3.4.21.75]
  furinb (113660005): furin (paired basic amino acid cleaving enzyme) b isoform X2 [K01349; EC 3.4.21.75]
  113657080: calpain-1 catalytic subunit-like isoform X1 [K01367; EC 3.4.22.52]
  113659445: calpain-3-like [K01367; EC 3.4.22.52]
  si:dkeyp-50d11.2 (113662087): calpain-1 catalytic subunit [K01367; EC 3.4.22.52]
  capn1 (113663003): calpain-1 catalytic subunit [K01367; EC 3.4.22.52]
  blmh (113642011): bleomycin hydrolase [K01372; EC 3.4.22.40]
  padi2 (113642907): protein-arginine deiminase [K01481; EC 3.5.3.15]
  113645554: histidine ammonia-lyase [K01745; EC 4.3.1.3]
  hal (113653888): histidine ammonia-lyase [K01745; EC 4.3.1.3]
  ppp2r1bb (113660463): serine/threonine-protein phosphatase 2A 65 kDa regulatory subunit A beta isoform [K03456]
  ppp2r1ba (113663392): protein phosphatase 2, regulatory subunit A, beta a [K03456]
  113636021: serine/threonine-protein phosphatase 2A 55 kDa regulatory subunit B beta isoform isoform X1 [K04354]
  ppp2r2bb (113638679): protein phosphatase 2, regulatory subunit B, beta b isoform X1 [K04354]
  ppp2r2cb (113647780): serine/threonine-protein phosphatase 2A 55 kDa regulatory subunit B beta isoform [K04354]
  ppp2r2ab (113652933): serine/threonine-protein phosphatase 2A 55 kDa regulatory subunit B alpha isoform isoform X1 [K04354]
  ppp2r2d (113653474): serine/threonine-protein phosphatase 2A 55 kDa regulatory subunit B delta isoform isoform X1 [K04354]
  ppp2r2ca (113661779): protein phosphatase 2, regulatory subunit B, gamma a [K04354]
  ppp2cb (113639288): serine/threonine-protein phosphatase 2A catalytic subunit beta isoform [K04382; EC 3.1.3.16]
  ppp2caa (113653720): protein phosphatase 2 catalytic subunit alpha a [K04382; EC 3.1.3.16]
  kdsr (113640098): 3-dehydrosphinganine reductase [K04708; EC 1.1.1.102]
  tgm5l (113643134): transglutaminase 5 [K05622; EC 2.3.2.13]
  abca12 (113655618): uncharacterized protein abca12 [K05646]
  tjp1a (113647378): tight junction protein 1 [K05701]
  tjp1b (113659990): tight junction protein 1 [K05701]
  cldn31 (113636370): claudin-4 [K06087]
  cldn34a (113642737): claudin-34 [K06087]
  cldn10a (113643185): claudin-10a [K06087]
  cldn10d (113643204): claudin-10 [K06087]
  cldn35 (113644001): claudin-4 [K06087]
  113644241: claudin-3-like [K06087]
  113644454: claudin-3-like [K06087]
  cldn18 (113645189): claudin-18 [K06087]
  cldn10b (113647329): claudin-10 isoform X1 [K06087]
  113653197: claudin-like protein ZF-A89 [K06087]
  113653222: claudin-4-like [K06087]
  cldng (113653911): claudin-like protein ZF-A9 [K06087]
  113654044: putative claudin-24 [K06087]
  cldn5a (113655890): claudin 5a [K06087]
  cldn19 (113657186): claudin-19 isoform X1 [K06087]
  cldn11b (113660328): claudin-11b [K06087]
  cldn1 (113662235): claudin-1 isoform X1 [K06087]
  113663975: claudin-15-like [K06087]
  oclnb (113639733): occludin [K06088]
  si:ch73-61d6.3 (113648136): occludin [K06088]
  col4a3 (113637864): collagen alpha-5(IV) chain [K06237]
  col4a4 (113642551): collagen alpha-4(IV) chain [K06237]
  col4a2 (113654525): collagen alpha-2(IV) chain isoform X1 [K06237]
  col4a1 (113654527): collagen alpha-1(IV) chain [K06237]
  col4a5 (113654714): collagen alpha-5(IV) chain isoform X1 [K06237]
  col4a6 (113654755): collagen alpha-6(IV) chain isoform X1 [K06237]
  lama5 (113641819): laminin, alpha 3/5 [K06240]
  si:ch211-241e1.3 (113658425): laminin, alpha 3/5 [K06240]
  lamb3 (113648651): laminin, beta 3 [K06244]
  lamc2 (113649256): laminin, gamma 2 [K06246]
  113646032: integrin alpha-6-like [K06485]
  itga6a (113654602): integrin alpha-6 isoform X1 [K06485]
  itga6b (113663878): integrin alpha-6b isoform X1 [K06485]
  itgb4 (113648134): integrin beta-4 isoform X1 [K06525]
  113658428: desmoglein-2-like [K07597]
  col17a1a (113648664): collagen type XVII alpha [K07603]
  col17a1b (113661114): collagen type XVII alpha [K07603]
  113648407: keratin, type I cytoskeletal 50 kDa-like [K07604]
  si:dkey-222f2.1 (113639058): type II keratin, basic [K07605]
  113641655: type II keratin, basic [K07605]
  krt8 (113641938): type II keratin, basic [K07605]
  113661760: type II keratin, basic [K07605]
  113662724: type II keratin, basic [K07605]
  st14 (113643622): suppressor of tumorigenicity 14 protein homolog [K08670; EC 3.4.21.109]
  st14b (113649471): ST14 transmembrane serine protease matriptase b [K08670; EC 3.4.21.109]
  st14a (113660912): ST14 transmembrane serine protease matriptase a isoform X1 [K08670; EC 3.4.21.109]
  pcsk6 (113652984): proprotein convertase subtilisin/kexin type 6 isoform X1 [K08672; EC 3.4.21.-]
  ephx2 (113659551): bifunctional epoxide hydrolase 2 [K08726; EC 3.3.2.10, 3.1.3.76]
  slc27a1a (113652897): long-chain fatty acid transport protein 1a isoform X1 [K08745; EC 6.2.1.-]
  slc27a4 (113653010): long-chain fatty acid transport protein 4 [K08745; EC 6.2.1.-]
  113648412: junction plakoglobin [K10056]
  jupa (113657677): junction plakoglobin [K10056]
  elovl1a (113651676): elongation of very long chain fatty acids protein 1 [K10247; EC 2.3.1.199]
  elovl1b (113657822): elongation of very long chain fatty acids protein 1 [K10247; EC 2.3.1.199]
  elovl8b (113635322): elongation of very long chain fatty acids protein 4 [K10249; EC 2.3.1.199]
  elovl4a (113644764): elongation of very long chain fatty acids protein 4 [K10249; EC 2.3.1.199]
  113652986: elongation of very long chain fatty acids protein 4 [K10249; EC 2.3.1.199]
  elovl4b (125140010): elongation of very long chain fatty acids protein 4 [K10249; EC 2.3.1.199]
  dspa (113640174): desmoplakin [K10381]
  wu:fi04e12 (113662379): desmoplakin [K10381]
  dst (113655252): dystonin [K10382]
  evpla (113634566): envoplakin [K10383]
  113650459: envoplakin [K10383]
  113657310: periplakin isoform X1 [K10386]
  pkp1b (113643109): plakophilin 1 [K10387]
  plecb (113644265): plectin [K10388]
  pleca (113661372): plectin [K10388]
  ppp2r3c (113635367): serine/threonine-protein phosphatase 2A regulatory subunit B'' subunit gamma [K11583]
  ppp2r3a (113649077): serine/threonine-protein phosphatase 2A regulatory subunit B'' subunit alpha isoform X1 [K11583]
  ppp2r3b (113654611): serine/threonine-protein phosphatase 2A regulatory subunit B'' subunit beta isoform X1 [K11583]
  ppp2r5b (113635108): serine/threonine-protein phosphatase 2A 56 kDa regulatory subunit beta isoform [K11584]
  ppp2r5ea (113644324): protein phosphatase 2, regulatory subunit B', epsilon [K11584]
  ppp2r5d (113644960): serine/threonine-protein phosphatase 2A 56 kDa regulatory subunit delta isoform isoform X1 [K11584]
  ppp2r5cb (113655597): protein phosphatase 2, regulatory subunit B', gamma b isoform X1 [K11584]
  ppp2r5a (113655625): serine/threonine-protein phosphatase 2A 56 kDa regulatory subunit alpha isoform isoform X1 [K11584]
  ppp2r5eb (113656540): protein phosphatase 2, regulatory subunit B', epsilon isoform X1 [K11584]
  pkp2 (113653878): plakophilin 2 [K12642]
  abhd5b (113635052): 1-acylglycerol-3-phosphate O-acyltransferase ABHD5 [K13699; EC 2.3.1.51]
  abhd5a (113644667): 1-acylglycerol-3-phosphate O-acyltransferase ABHD5 isoform X1 [K13699; EC 2.3.1.51]
  col7a1 (113640727): collagen type VII alpha [K16628]
  gba2 (113663122): non-lysosomal glucosylceramidase [K17108; EC 3.2.1.45]
  s100a10a (113641225): protein S100-A10 [K17274]
  s100a10b (113646809): protein S100-A10 [K17274]
  s100a11 (113647951): protein S100-A11/13 [K23765]
  si:ch211-105c13.3 (113643552): protein S100-A16 [K23768]
  s100u (113647948): protein S100-A16 [K23768]
  cers3b (113649636): very-long-chain ceramide synthase / ultra-long-chain ceramide synthase [K24622; EC 2.3.1.297, 2.3.1.298]
  cers3a (113652894): very-long-chain ceramide synthase / ultra-long-chain ceramide synthase [K24622; EC 2.3.1.297, 2.3.1.298]
  kaznb (113641354): kazrin [K28344]
  kazna (113655772): kazrin [K28344]
  pkp3b (113636783): plakophilin 3 [K28841]
  pkp3a (113660095): plakophilin 3 [K28841]
